Thymidylate biosynthesis in Nanoarchaeum equitans Kin4-M

Genome GCA_000008085.1 (Other_Archaea); 3 of 7 orthologous groups present.

- NrdD, Anaerobic ribonucleoside-triphosphate reductase (COG1328; EC 1.1.98.6): NEQ345 (AAR39193.1, 636 aa)
  a ribonucleoside 5'-triphosphate + formate + H(+) = a 2'-deoxyribonucleoside 5'-triphosphate + CO2 + H2O
- Dcd, dCTP deaminase (COG0717; EC 3.5.4.13): NEQ316 (AAR39163.1, 198 aa), NEQ329 (AAR39177.1, 165 aa)
  dCTP + H2O + H(+) = dUTP + NH4(+)
- ThyX, Thymidylate synthase, FAD-dependent (COG1351; EC 2.1.1.148): NEQ015 (AAR38870.1, 352 aa)
  dUMP + (6R)-5,10-methylene-5,6,7,8-tetrahydrofolate + NADPH + H(+) = dTMP + (6S)-5,6,7,8-tetrahydrofolate + NADP(+)
Not found in this genome: Dut (COG0756), Dut2 (COG4508), ThyA (COG0207), Tmk (COG0125)
